L-histidine biosynthesis in Sphingobium terrigena

Class: Amino-acid biosynthesis. Proteins placed by automatic annotation (unreviewed entries).

Sub-pathway: L-histidine from 5-phospho-alpha-D-ribose 1-diphosphate
Step 1 of 9: ATP phosphoribosyltransferase (EC 2.4.2.17). Genes: hisG (D0Z70_12430, A0A418YRM5)
  1-(5-phospho-beta-D-ribosyl)-ATP + diphosphate = 5-phospho-alpha-D-ribose 1-diphosphate + ATP [RHEA:18473]
Step 2 of 9: phosphoribosyl-ATP diphosphatase (EC 3.6.1.31). Genes: hisE (D0Z70_08125, A0A418YUZ3)
  1-(5-phospho-beta-D-ribosyl)-ATP + H2O = 1-(5-phospho-beta-D-ribosyl)-5'-AMP + diphosphate + H(+) [RHEA:22828]
Step 3 of 9: phosphoribosyl-AMP cyclohydrolase (EC 3.5.4.19); phosphoribosyl-ATP diphosphatase (EC 3.6.1.31). Genes: hisI (D0Z70_04370, A0A418YW09)
  1-(5-phospho-beta-D-ribosyl)-5'-AMP + H2O = 1-(5-phospho-beta-D-ribosyl)-5-[(5-phospho-beta-D-ribosylamino)methylideneamino]imidazole-4-carboxamide [RHEA:20049]
  1-(5-phospho-beta-D-ribosyl)-ATP + H2O = 1-(5-phospho-beta-D-ribosyl)-5'-AMP + diphosphate + H(+) [RHEA:22828]
Step 4 of 9: 1-(5-phosphoribosyl)-5-[(5-phosphoribosylamino)methylideneamino]imidazole-4-carboxamide isomerase (EC 5.3.1.16). Genes: hisA (D0Z70_08115, A0A418YV00)
  1-(5-phospho-beta-D-ribosyl)-5-[(5-phospho-beta-D-ribosylamino)methylideneamino]imidazole-4-carboxamide = 5-[(5-phospho-1-deoxy-D-ribulos-1-ylimino)methylamino]-1-(5-phospho-beta-D-ribosyl)imidazole-4-carboxamide [RHEA:15469]
Step 5 of 9: imidazole glycerol-phosphate synthase (EC 4.3.2.10). Genes: hisF (D0Z70_08120, A0A418YUZ2)
  5-[(5-phospho-1-deoxy-D-ribulos-1-ylimino)methylamino]-1-(5-phospho-beta-D-ribosyl)imidazole-4-carboxamide + L-glutamine = D-erythro-1-(imidazol-4-yl)glycerol 3-phosphate + 5-amino-1-(5-phospho-beta-D-ribosyl)imidazole-4-carboxamide + L-glutamate + H(+) [RHEA:24793]
Step 5 of 9: imidazole glycerol-phosphate synthase (EC 4.3.2.10); glutaminase (EC 3.5.1.2). Genes: hisH (D0Z70_08110, A0A418YV58)
  5-[(5-phospho-1-deoxy-D-ribulos-1-ylimino)methylamino]-1-(5-phospho-beta-D-ribosyl)imidazole-4-carboxamide + L-glutamine = D-erythro-1-(imidazol-4-yl)glycerol 3-phosphate + 5-amino-1-(5-phospho-beta-D-ribosyl)imidazole-4-carboxamide + L-glutamate + H(+) [RHEA:24793]
  L-glutamine + H2O = L-glutamate + NH4(+) [RHEA:15889]
Step 6 of 9: imidazoleglycerol-phosphate dehydratase (EC 4.2.1.19). Genes: hisB (D0Z70_08105, A0A418YV68)
  D-erythro-1-(imidazol-4-yl)glycerol 3-phosphate = 3-(imidazol-4-yl)-2-oxopropyl phosphate + H2O [RHEA:11040]
Step 7 of 9: histidinol-phosphate transaminase (EC 2.6.1.9). Genes: hisC (D0Z70_18340, A0A418YNS8)
  L-histidinol phosphate + 2-oxoglutarate = 3-(imidazol-4-yl)-2-oxopropyl phosphate + L-glutamate [RHEA:23744]
Step 9 of 9: histidinol dehydrogenase (EC 1.1.1.23). Genes: hisD (D0Z70_12425, A0A418YRM8)
  L-histidinol + 2 NAD(+) + H2O = L-histidine + 2 NADH + 3 H(+) [RHEA:20641]
